NAD(+) biosynthesis in Methanosphaerula palustris E1-9c

Class: Cofactor biosynthesis. Proteins placed by automatic annotation (unreviewed entries).

Sub-pathway: NAD(+) from deamido-NAD(+) (ammonia route)
Step 1 of 1: NAD(+) synthase (EC 6.3.1.5). Genes: nadE (Mpal_1197, B8GHD0)
  deamido-NAD(+) + NH4(+) + ATP = AMP + diphosphate + NAD(+) + H(+) [RHEA:21188]

Sub-pathway: iminoaspartate from L-aspartate (dehydrogenase route)
Step 1 of 1: aspartate dehydrogenase (EC 1.4.1.21). Genes: nadX (Mpal_2777, B8GFZ9), nadX (Mpal_1416, B8GI05)
  L-aspartate + NAD(+) + H2O = oxaloacetate + NH4(+) + NADH + H(+) [RHEA:11788]
  L-aspartate + NADP(+) + H2O = oxaloacetate + NH4(+) + NADPH + H(+) [RHEA:11784]

Sub-pathway: nicotinate D-ribonucleotide from quinolinate
Step 1 of 1: nicotinate-nucleotide diphosphorylase (carboxylating) (EC 2.4.2.19). Genes: Mpal_2778 (B8GGB5)
  nicotinate beta-D-ribonucleotide + CO2 + diphosphate = quinolinate + 5-phospho-alpha-D-ribose 1-diphosphate + 2 H(+) [RHEA:12733]

Not placed at a step:
Other members. Genes: Mpal_1212 (B8GHE5)
